Pathway: MAPK signaling pathway - fly - Syngnathoides biaculeatus (alligator pipefish)
KEGG pathway sbia04013
Organism: Syngnathoides biaculeatus (alligator pipefish) (Eukaryotes > Animals > Fishes > other Teleostei)
Genes are placed on KEGG's reference pathway by orthology. The organism may not use every step.
Class: Environmental Information Processing > Signal transduction

Interactions and regulation (reference wiring, genes placed by orthology):
* Key: -> activation, -| inhibition, => induced expression, =| repressed expression, --- binding, -+- dissociation, ..> indirect effect, -/- lost interaction, ... state change.
* egfra/133492507 [EGFR] -> shc1
* shc1 -> sos2/133505541 [SOS]
* sos2/133505541 [SOS] -> kras/zgc:55558
* kras/zgc:55558 -> braf
* braf --- 133500244 [YWHAB_Q_Z] group (133500244 [YWHAB_Q_Z], 133500407 [YWHAB_Q_Z], 133506931 [YWHAB_Q_Z], 133507065 [YWHAB_Q_Z], 133513445 [YWHAB_Q_Z])
* braf phosphorylates map2k1
* map2k1 phosphorylates mapk1/mapk3
* mapk1/mapk3 -| cicb/cica; tle3b group (tle3b, tle3a, tle2b, tle2a, 133498795 [GRO], 133500010 [GRO]); etv6/etv7 (phosphorylation)
* mapk1/mapk3 phosphorylates ets1
* ets1 => prox3/prox1a/133496451 [PROX1]
* tle3b group =| nr2e1
* cicb/cica =| nr2e1
* etv6/etv7 =| prox3/prox1a/133496451 [PROX1]
* 133499135 [RASA1] -| kras/zgc:55558
* ptpn11a/ptpn11b -> grb2b
* grb2b -> sos2/133505541 [SOS]
* 133491417 [SPRY2] -| grb2b
* 133491417 [SPRY2] -> rasa3
* rasa3 -| kras/zgc:55558
* ppp2cab/133499256 [PPP2C]/133508291 [PPP2C] dephosphorylates ksr2 and braf
* ksr2 --- 133500244 [YWHAB_Q_Z] group
* cnksr2a/133491960 [CNKSR2]/si:ch211-26b3.4 -> braf
* cnksr2a/133491960 [CNKSR2]/si:ch211-26b3.4 --- samd10b/samd12/133495604 [SAMD10_12]
* ipo7 -> mapk1/mapk3
* xpo1b -| etv6/etv7
* siah1 --- tbl1xr1b/tbl1x
* siah1 -> ube2d4 group (ube2d4, ube2d2, 133495973 [UBE2D], 133509403 [UBE2D], 133513538 [UBE2D])
* rreb1a -| june/jun/133510484 [JUN]
* june/jun/133510484 [JUN] => bmp4; pfn2a/133497961 [PFN]/133503088 [PFN]; dusp10
* dusp10 -| mapk10 group (mapk10, mapk8b, mapk9, mapk8a) (dephosphorylation)
* mapk10 group phosphorylates june/jun/133510484 [JUN]
* mapk10 group -| etv6/etv7 (phosphorylation)
* etv6/etv7 =| bmp4; pfn2a/133497961 [PFN]/133503088 [PFN]; dusp10
* 133495747 [RAC1]/133514719 [RAC1] -> tnikb/tnika; map3k9
* tnikb/tnika phosphorylates map3k9 and map3k7
* tnikb/tnika --- traf6
* traf6 --- map3k7
* map3k7 phosphorylates map2k7 and map2k4b/map2k4a
* map2k4b/map2k4a phosphorylates mapk10 group
* map2k7 phosphorylates mapk10 group
* map3k9 phosphorylates map2k7
* ppm1bb/ppm1ba -| map3k9; map3k7 (dephosphorylation)
* strn3 group (strn3, strn4, 133506519 [STRN1_3_4], 133510215 [STRN1_3_4]) --- mapk10 group; map2k7; june/jun/133510484 [JUN]
* cyld3 group (cyld3, cyld, cyldl, cyld2) -> traf6
* tab2 --- traf6; map3k7
* bmp4 -> bmpr1bb/bmpr1ba
* bmpr1bb/bmpr1ba ..> mapk11 group (mapk11, mapk12a, mapk14b, mapk14a, 133493753 [P38], zgc:171775)
* mapk11 group phosphorylates atf2 and mef2aa
* atf2 => duox
* mef2aa => sod2

Genes:
* ets1 (133504603): C-ets-1 [K02678]
* 133505541: son of sevenless [K03099]
* sos2 (133513773): son of sevenless [K03099]
* traf6 (133498402): TNF receptor-associated factor 6 [K03175; EC 2.3.2.27]
* etv6 (133493711): ETS translocation variant 6/7 [K03211]
* etv7 (133496788): ETS translocation variant 6/7 [K03211]
* 133499135: Ras GTPase-activating protein 1 [K04352]
* 133492507: melanoma receptor tyrosine-protein kinase-like isoform X1 [K04361; EC 2.7.10.1]
* egfra (133510794): epidermal growth factor receptor [K04361; EC 2.7.10.1]
* grb2b (133514749): growth factor receptor-bound protein 2b [K04364]
* braf (133493252): B-Raf proto-oncogene serine/threonine-protein kinase [K04365; EC 2.7.11.1]
* map2k1 (133501715): mitogen-activated protein kinase kinase 1 [K04368; EC 2.7.12.2]
* mapk1 (133499335): mitogen-activated protein kinase 1 [K04371; EC 2.7.11.24]
* mapk3 (133514115): mitogen-activated protein kinase 3 [K04371; EC 2.7.11.24]
* ppp2cab (133492100): serine/threonine-protein phosphatase 2A catalytic subunit alpha isoform [K04382; EC 3.1.3.16]
* 133499256: serine/threonine-protein phosphatase 2A catalytic subunit beta isoform [K04382; EC 3.1.3.16]
* 133508291: serine/threonine-protein phosphatase 2A catalytic subunit alpha isoform-like isoform X1 [K04382; EC 3.1.3.16]
* 133495747: ras-related C3 botulinum toxin substrate 1 [K04392]
* 133514719: ras-related C3 botulinum toxin substrate 1-like [K04392]
* tab2 (133496742): TAK1-binding protein 2 [K04404]
* map3k9 (133513546): mitogen-activated protein kinase kinase kinase 9 [K04417; EC 2.7.11.25]
* map3k5 (133496250): mitogen-activated protein kinase kinase kinase 5 [K04426; EC 2.7.11.25]
* si:ch211-1i11.3 (133500350): mitogen-activated protein kinase kinase kinase 5 [K04426; EC 2.7.11.25]
* map3k7 (133496900): mitogen-activated protein kinase kinase kinase 7 [K04427; EC 2.7.11.25]
* map3k4 (133509601): mitogen-activated protein kinase kinase kinase 4 [K04428; EC 2.7.11.25]
* map2k4b (133495548): mitogen-activated protein kinase kinase 4 [K04430; EC 2.7.12.2]
* map2k4a (133514309): mitogen-activated protein kinase kinase 4 [K04430; EC 2.7.12.2]
* map2k7 (133505540): mitogen-activated protein kinase kinase 7 [K04431; EC 2.7.12.2]
* mapk10 (133490954): mitogen-activated protein kinase 8/9/10 (c-Jun N-terminal kinase) [K04440; EC 2.7.11.24]
* mapk8b (133495411): mitogen-activated protein kinase 8/9/10 (c-Jun N-terminal kinase) [K04440; EC 2.7.11.24]
* mapk9 (133508695): mitogen-activated protein kinase 8/9/10 (c-Jun N-terminal kinase) [K04440; EC 2.7.11.24]
* mapk8a (133509729): mitogen-activated protein kinase 8/9/10 (c-Jun N-terminal kinase) [K04440; EC 2.7.11.24]
* 133493753: p38 MAP kinase [K04441; EC 2.7.11.24]
* mapk11 (133493754): p38 MAP kinase [K04441; EC 2.7.11.24]
* mapk12a (133502343): p38 MAP kinase [K04441; EC 2.7.11.24]
* mapk14b (133507581): p38 MAP kinase [K04441; EC 2.7.11.24]
* zgc:171775 (133507971): p38 MAP kinase [K04441; EC 2.7.11.24]
* mapk14a (133511438): p38 MAP kinase [K04441; EC 2.7.11.24]
* june (133491200): transcription factor AP-1 [K04448]
* jun (133503311): transcription factor AP-1 [K04448]
* 133510484: transcription factor AP-1 [K04448]
* atf2 (133512284): cyclic AMP-dependent transcription factor ATF-2 [K04450]
* ppm1bb (133495698): protein phosphatase 1bb isoform X1 [K04461; EC 3.1.3.16]
* ppm1ba (133509795): protein phosphatase 1B isoform X1 [K04461; EC 3.1.3.16]
* tle3b (133498485): transducin-like enhancer protein 3-B isoform X1 [K04497]
* 133498795: transducin-like enhancer protein 4 isoform X1 [K04497]
* 133500010: transducin-like enhancer protein 1 isoform X1 [K04497]
* tle3a (133501999): transducin-like enhancer protein 3-A [K04497]
* tle2b (133503374): transducin-like enhancer protein 4 isoform X1 [K04497]
* tle2a (133503539): transducin-like enhancer protein 2a isoform X1 [K04497]
* siah1 (133501756): E3 ubiquitin-protein ligase SIAH1 [K04506; EC 2.3.2.27]
* tbl1xr1b (133511135): transducin (beta)-like 1 [K04508]
* tbl1x (133512019): transducin (beta)-like 1 [K04508]
* sod2 (133496525): superoxide dismutase, Fe-Mn family [K04564; EC 1.15.1.1]
* bmp4 (133513462): bone morphogenetic protein 4 [K04662]
* 133507609: proto-oncogene tyrosine-protein kinase Src-like isoform X1 [K05704; EC 2.7.10.2]
* src (133510796): proto-oncogene tyrosine-protein kinase Src isoform X1 [K05704; EC 2.7.10.2]
* 133497961: profilin-2-like [K05759]
* 133503088: profilin-2-like [K05759]
* pfn2a (133510368): profilin 2a isoform X1 [K05759]
* shc1 (133500406): SHC-transforming protein 1 [K06279]
* 133495973: ubiquitin-conjugating enzyme E2 D2-like isoform X1 [K06689; EC 2.3.2.23]
* ube2d4 (133499776): ubiquitin-conjugating enzyme E2 D4 isoform X1 [K06689; EC 2.3.2.23]
* ube2d2 (133508990): ubiquitin-conjugating enzyme E2 D2 [K06689; EC 2.3.2.23]
* 133509403: ubiquitin-conjugating enzyme E2 D4-like [K06689; EC 2.3.2.23]
* 133513538: ubiquitin-conjugating enzyme E2 D3-like [K06689; EC 2.3.2.23]
* ptpn11a (133490426): tyrosine-protein phosphatase non-receptor type 11 isoform X1 [K07293; EC 3.1.3.48]
* ptpn11b (133490439): tyrosine-protein phosphatase non-receptor type 11b isoform X1 [K07293; EC 3.1.3.48]
* tec (133494431): tyrosine-protein kinase Tec [K07364; EC 2.7.10.2]
* kras (133501700): GTPase KRas isoform X1 [K07827]
* zgc:55558 (133514701): GTPase KRas [K07827]
* nr2e1 (133496566): nuclear receptor subfamily 2 group E member 1 [K08545]
* cyld3 (133494385): ubiquitin carboxyl-terminal hydrolase CYLD [K08601; EC 3.4.19.12]
* cyld (133498163): ubiquitin carboxyl-terminal hydrolase CYLD [K08601; EC 3.4.19.12]
* cyldl (133503624): ubiquitin carboxyl-terminal hydrolase CYLD [K08601; EC 3.4.19.12]
* cyld2 (133507437): ubiquitin carboxyl-terminal hydrolase CYLD [K08601; EC 3.4.19.12]
* tnikb (133492882): TRAF2 and NCK interacting kinase [K08840; EC 2.7.11.1]
* tnika (133512849): TRAF2 and NCK interacting kinase [K08840; EC 2.7.11.1]
* frk (133496631): fyn-related kinase [K08892; EC 2.7.10.2]
* mef2aa (133502752): MADS-box transcription enhancer factor 2A [K09260]
* rasa3 (133498340): Ras GTPase-activating protein 3 [K12380]
* duox (133502387): dual oxidase 2 [K13411; EC 1.6.3.1, 1.11.1.-]
* bmpr1bb (133490797): bone morphogenetic protein receptor type-1B [K13578; EC 2.7.11.30]
* bmpr1ba (133499171): bone morphogenetic protein receptor type-1B [K13578; EC 2.7.11.30]
* xpo1b (133509534): exportin-1 [K14290]
* 133500244: 14-3-3 protein zeta-like [K16197]
* 133500407: 14-3-3 protein beta/alpha-B-like [K16197]
* 133506931: 14-3-3 protein beta/alpha-1 [K16197]
* 133507065: 14-3-3 protein beta/alpha-1-like [K16197]
* 133513445: 14-3-3 protein beta/alpha-1-like [K16197]
* 133491417: protein sprouty homolog 2 [K17383]
* 133491960: connector enhancer of kinase suppressor of Ras 2 [K17536]
* cnksr2a (133492829): connector enhancer of kinase suppressor of Ras 2 [K17536]
* si:ch211-26b3.4 (133508624): connector enhancer of kinase suppressor of Ras 2 [K17536]
* strn3 (133500523): striatin-3 isoform X1 [K17608]
* strn4 (133504358): striatin-4 isoform X1 [K17608]
* 133506519: striatin-like isoform X1 [K17608]
* 133510215: striatin-like isoform X1 [K17608]
* ksr2 (133498978): kinase suppressor of Ras 2 [K18529; EC 2.7.11.1]
* rreb1a (133492741): ras-responsive element-binding protein 1 [K20210]
* prox3 (133494644): prospero homeobox 1 [K20211]
* 133496451: prospero homeobox 1 [K20211]
* prox1a (133506316): prospero homeobox 1 [K20211]
* dusp10 (133496737): dual specificity protein phosphatase 10 [K20216; EC 3.1.3.16, 3.1.3.48]
* ipo7 (133497705): importin-7 [K20223]
* cicb (133500671): capicua transcriptional repressor [K20225]
* cica (133502281): capicua transcriptional repressor [K20225]
* 133495604: sterile alpha motif domain-containing protein 10/12 [K28209]
* samd10b (133496239): sterile alpha motif domain-containing protein 10/12 [K28209]
* samd12 (133498818): sterile alpha motif domain-containing protein 10/12 [K28209]
